Anaplerotic Reactions in Legionella maceachernii ATCC 35300
Subsystem of EMBL GEMs Legionella maceachernii ATCC 35300, a genome-scale metabolic model of Legionella maceachernii ATCC 35300. It holds 5 reactions and 5 genes.
The model file names no subsystems; reactions are grouped by the subsystem or pathway that their identifiers have in BiGG, VMH, KEGG or MetaCyc, so a group may be only a fragment of its pathway.

reaction | equation | compartment | EC | gene rule | PMID
ICL: Isocitrate lyase | Isocitrate -> Glyoxylate + Succinate | cytosol | 4.1.3.1 | WP_058451703.1 | -
ME1: Malic enzyme (NAD) | L-Malate + NAD+ -> CO2 + NADH + Pyruvate | cytosol | 1.1.1.39 | WP_058451801.1 or WP_058452680.1 | -
ME2: Malic enzyme (NADP) | L-Malate + NADP+ -> CO2 + NADPH + Pyruvate | cytosol | 1.1.1.40 | WP_058451801.1 | -
PPA: Inorganic diphosphatase | H2O + Diphosphate -> H+ + 2 Phosphate | cytosol | 3.6.1.1 | WP_058451915.1 or WP_058453239.1 | -
PPA2: Inorganic triphosphatase | H2O + Inorganic triphosphate -> H+ + Phosphate + Diphosphate | cytosol | 3.6.1.25 | WP_058453239.1 | -

Genes: WP_058451703.1, WP_058451801.1, WP_058452680.1, WP_058451915.1, WP_058453239.1